# Protein biosynthesis > ribosome biogenesis > small ribosomal subunit (SSU) > SSU proteome

Organism: Chenopodium quinoa
Source: MapMan bin assignment (PLAZA 5.0)

Protein biosynthesis > ribosome biogenesis > small ribosomal subunit (SSU) > SSU proteome > component RPSa (4):
- LOC110684426 (40S ribosomal protein SA-like)
- LOC110688043 (40S ribosomal protein SA-like)
- LOC110705384 (40S ribosomal protein Sa-2-like)
- LOC110710295 (40S ribosomal protein Sa-2-like)

Protein biosynthesis > ribosome biogenesis > small ribosomal subunit (SSU) > SSU proteome > component RPS9 (5):
LOC110690568, LOC110728597, LOC110712288, AUR62031369, AUR62028806

Protein biosynthesis > ribosome biogenesis > small ribosomal subunit (SSU) > SSU proteome > component RPS10 (4):
AUR62010741, AUR62019744, LOC110690681, LOC110731194

Protein biosynthesis > ribosome biogenesis > small ribosomal subunit (SSU) > SSU proteome > component RPS11 (7):
- AUR62011246
- AUR62012439
- AUR62022302
- AUR62031563
- AUR62036617
- AUR62041063
- LOC110711377 (40S ribosomal protein S11-3)

Protein biosynthesis > ribosome biogenesis > small ribosomal subunit (SSU) > SSU proteome > component RPS12 (4):
- LOC110702995 (40S ribosomal protein S12-like)
- LOC110728519 (40S ribosomal protein S12-like)
- LOC110728516 (40S ribosomal protein S12-like)
- LOC110702905 (40S ribosomal protein S12-like)

Protein biosynthesis > ribosome biogenesis > small ribosomal subunit (SSU) > SSU proteome > component RPS13 (4):
AUR62028474 LOC110683722 LOC110710199 LOC110729900

Protein biosynthesis > ribosome biogenesis > small ribosomal subunit (SSU) > SSU proteome > component RPS14 (2):
LOC110729717 AUR62037007

Protein biosynthesis > ribosome biogenesis > small ribosomal subunit (SSU) > SSU proteome > component RPS15 (2):
- AUR62011924
- AUR62032240

Protein biosynthesis > ribosome biogenesis > small ribosomal subunit (SSU) > SSU proteome > component RPS15a (6):
AUR62000798 AUR62005170 LOC110684107 LOC110688472 LOC110698819 LOC110735377

Protein biosynthesis > ribosome biogenesis > small ribosomal subunit (SSU) > SSU proteome > component RPS16 (4):
LOC110707302, AUR62024465, LOC110700479, AUR62031065

Protein biosynthesis > ribosome biogenesis > small ribosomal subunit (SSU) > SSU proteome > component RPS17 (4):
- AUR62006261
- AUR62028511
- AUR62034184
- LOC110697493 (40S ribosomal protein S17-like)

Protein biosynthesis > ribosome biogenesis > small ribosomal subunit (SSU) > SSU proteome > component RPS2 (2):
- AUR62024433
- LOC110707269 (40S ribosomal protein S2-4-like)

Protein biosynthesis > ribosome biogenesis > small ribosomal subunit (SSU) > SSU proteome > component RPS18 (2):
AUR62004202, AUR62013646

Protein biosynthesis > ribosome biogenesis > small ribosomal subunit (SSU) > SSU proteome > component RPS19 (4):
AUR62008505 AUR62018191 LOC110726365 LOC110730677

Protein biosynthesis > ribosome biogenesis > small ribosomal subunit (SSU) > SSU proteome > component RPS20 (2):
AUR62016116, LOC110692637

Protein biosynthesis > ribosome biogenesis > small ribosomal subunit (SSU) > SSU proteome > component RPS21 (2):
- AUR62012333
- LOC110699369 (40S ribosomal protein S21-like)

Protein biosynthesis > ribosome biogenesis > small ribosomal subunit (SSU) > SSU proteome > component RPS23 (21):
LOC110694478, AUR62034125, AUR62011168, AUR62010460, LOC110721262, LOC110734368, LOC110683706, AUR62015129, LOC110737905, AUR62025292, LOC110710364, LOC110714836, LOC110711861, LOC110683707, LOC110712477, AUR62024985, AUR62026891, AUR62004917, LOC110710281, AUR62027060, LOC110712681

Protein biosynthesis > ribosome biogenesis > small ribosomal subunit (SSU) > SSU proteome > component RPS24 (4):
- AUR62028608
- AUR62032333
- LOC110699648 (40S ribosomal protein S24-1)
- LOC110731821 (40S ribosomal protein S24-1)

Protein biosynthesis > ribosome biogenesis > small ribosomal subunit (SSU) > SSU proteome > component RPS25 (2):
- LOC110705113 (40S ribosomal protein S25-like)
- LOC110698443 (40S ribosomal protein S25)

Protein biosynthesis > ribosome biogenesis > small ribosomal subunit (SSU) > SSU proteome > component RPS26 (4):
LOC110690663, LOC110731046, LOC110704473, AUR62024916

Protein biosynthesis > ribosome biogenesis > small ribosomal subunit (SSU) > SSU proteome > component RPS27 (3):
AUR62037800 LOC110722573 LOC110732219

Protein biosynthesis > ribosome biogenesis > small ribosomal subunit (SSU) > SSU proteome > component RPS3 (4):
- LOC110683001 (40S ribosomal protein S3-3-like)
- LOC110683190 (40S ribosomal protein S3-3-like)
- LOC110688826 (40S ribosomal protein S3-3-like)
- LOC110715713 (40S ribosomal protein S3-3-like)

Protein biosynthesis > ribosome biogenesis > small ribosomal subunit (SSU) > SSU proteome > component RPS28 (2):
AUR62039311 LOC110696581

Protein biosynthesis > ribosome biogenesis > small ribosomal subunit (SSU) > SSU proteome > component RPS29 (5):
AUR62028593 AUR62032319 AUR62032320 AUR62037313 LOC110727466

Protein biosynthesis > ribosome biogenesis > small ribosomal subunit (SSU) > SSU proteome > component RPS30 (1):
AUR62001075

Protein biosynthesis > ribosome biogenesis > small ribosomal subunit (SSU) > SSU proteome > associated component RACK1 (2):
- LOC110694108 (guanine nucleotide-binding protein subunit beta-like protein)
- LOC110702979 (guanine nucleotide-binding protein subunit beta-like protein)

Protein biosynthesis > ribosome biogenesis > small ribosomal subunit (SSU) > SSU proteome > component RPS3a (3):
- LOC110690707 (40S ribosomal protein S3a)
- LOC110692136 (40S ribosomal protein S3a-like)
- LOC110701097 (40S ribosomal protein S3a)

Protein biosynthesis > ribosome biogenesis > small ribosomal subunit (SSU) > SSU proteome > component RPS4 (4):
AUR62030515, AUR62030778, LOC110699644, LOC110731816

Protein biosynthesis > ribosome biogenesis > small ribosomal subunit (SSU) > SSU proteome > component RPS5 (4):
- AUR62028108
- AUR62032727
- LOC110713442 (40S ribosomal protein S5-like)
- LOC110727361 (40S ribosomal protein S5-like)

Protein biosynthesis > ribosome biogenesis > small ribosomal subunit (SSU) > SSU proteome > component RPS6 (2):
LOC110709665 LOC110706618

Protein biosynthesis > ribosome biogenesis > small ribosomal subunit (SSU) > SSU proteome > component RPS7 (2):
- LOC110720394 (40S ribosomal protein S7-like)
- LOC110728216 (40S ribosomal protein S7-like)

Protein biosynthesis > ribosome biogenesis > small ribosomal subunit (SSU) > SSU proteome > component RPS8 (4):
- AUR62036090
- AUR62040675
- AUR62015934
- LOC110737769 (40S ribosomal protein S8)

Identifier: 17.1.3.1
Parent bin: Protein biosynthesis > ribosome biogenesis > small ribosomal subunit (SSU)
Child terms with annotated genes: Protein biosynthesis > ribosome biogenesis > small ribosomal subunit (SSU) > SSU proteome > component RPSa (4); Protein biosynthesis > ribosome biogenesis > small ribosomal subunit (SSU) > SSU proteome > component RPS9 (5); Protein biosynthesis > ribosome biogenesis > small ribosomal subunit (SSU) > SSU proteome > component RPS10 (4); Protein biosynthesis > ribosome biogenesis > small ribosomal subunit (SSU) > SSU proteome > component RPS11 (7); Protein biosynthesis > ribosome biogenesis > small ribosomal subunit (SSU) > SSU proteome > component RPS12 (4); Protein biosynthesis > ribosome biogenesis > small ribosomal subunit (SSU) > SSU proteome > component RPS13 (4); Protein biosynthesis > ribosome biogenesis > small ribosomal subunit (SSU) > SSU proteome > component RPS14 (2); Protein biosynthesis > ribosome biogenesis > small ribosomal subunit (SSU) > SSU proteome > component RPS15 (2); Protein biosynthesis > ribosome biogenesis > small ribosomal subunit (SSU) > SSU proteome > component RPS15a (6); Protein biosynthesis > ribosome biogenesis > small ribosomal subunit (SSU) > SSU proteome > component RPS16 (4); Protein biosynthesis > ribosome biogenesis > small ribosomal subunit (SSU) > SSU proteome > component RPS17 (4); Protein biosynthesis > ribosome biogenesis > small ribosomal subunit (SSU) > SSU proteome > component RPS2 (2); Protein biosynthesis > ribosome biogenesis > small ribosomal subunit (SSU) > SSU proteome > component RPS18 (2); Protein biosynthesis > ribosome biogenesis > small ribosomal subunit (SSU) > SSU proteome > component RPS19 (4); Protein biosynthesis > ribosome biogenesis > small ribosomal subunit (SSU) > SSU proteome > component RPS20 (2); Protein biosynthesis > ribosome biogenesis > small ribosomal subunit (SSU) > SSU proteome > component RPS21 (2); Protein biosynthesis > ribosome biogenesis > small ribosomal subunit (SSU) > SSU proteome > component RPS23 (21); Protein biosynthesis > ribosome biogenesis > small ribosomal subunit (SSU) > SSU proteome > component RPS24 (4); Protein biosynthesis > ribosome biogenesis > small ribosomal subunit (SSU) > SSU proteome > component RPS25 (2); Protein biosynthesis > ribosome biogenesis > small ribosomal subunit (SSU) > SSU proteome > component RPS26 (4); Protein biosynthesis > ribosome biogenesis > small ribosomal subunit (SSU) > SSU proteome > component RPS27 (3); Protein biosynthesis > ribosome biogenesis > small ribosomal subunit (SSU) > SSU proteome > component RPS3 (4); Protein biosynthesis > ribosome biogenesis > small ribosomal subunit (SSU) > SSU proteome > component RPS28 (2); Protein biosynthesis > ribosome biogenesis > small ribosomal subunit (SSU) > SSU proteome > component RPS29 (5); Protein biosynthesis > ribosome biogenesis > small ribosomal subunit (SSU) > SSU proteome > component RPS30 (1); Protein biosynthesis > ribosome biogenesis > small ribosomal subunit (SSU) > SSU proteome > associated component RACK1 (2); Protein biosynthesis > ribosome biogenesis > small ribosomal subunit (SSU) > SSU proteome > component RPS3a (3); Protein biosynthesis > ribosome biogenesis > small ribosomal subunit (SSU) > SSU proteome > component RPS4 (4); Protein biosynthesis > ribosome biogenesis > small ribosomal subunit (SSU) > SSU proteome > component RPS5 (4); Protein biosynthesis > ribosome biogenesis > small ribosomal subunit (SSU) > SSU proteome > component RPS6 (2); Protein biosynthesis > ribosome biogenesis > small ribosomal subunit (SSU) > SSU proteome > component RPS7 (2); Protein biosynthesis > ribosome biogenesis > small ribosomal subunit (SSU) > SSU proteome > component RPS8 (4)
